Organism: Sulfurimonas crateris. Proteins placed by automatic annotation (unreviewed entries).

Sub-pathway: AMP from ADP
Step 1 of 1: adenylate kinase (EC 2.7.4.3). Genes: adk (FCU45_04290, A0A4U2Z6L5), adk (FCU45_04295, A0A4U2Z8L9)
  AMP + ATP = 2 ADP [RHEA:12973]

Sub-pathway: AMP from adenine
Step 1 of 1: adenine phosphoribosyltransferase (EC 2.4.2.7). Genes: apt (FCU45_04095, A0A4U2Z737)
  AMP + diphosphate = 5-phospho-alpha-D-ribose 1-diphosphate + adenine [RHEA:16609]

Pathway: AMP biosynthesis via salvage pathway (purine metabolism) in Sulfurimonas crateris.
